Gut microbiome atlas model msp_0524: Lysine biosynthesis
Organism: Mordavella sp. Marseille-P3756 (metagenomic species pangenome msp_0524)
15 reactions.
The model file names no subsystems; reactions are grouped by the subsystem or pathway that their identifiers have in BiGG, VMH, KEGG or MetaCyc, so a group may be only a fragment of its pathway.

1. 2-Hydroxybutane-1,2,4-tricarboxylate 2-oxoglutarate-lyase (rxn00202), EC 2.3.3.14, 4.1.3.21
   H2O + Acetyl-CoA + 2-Oxoglutarate → CoA + H+ + Homocitrate  (cytosol)

2. L-2-Aminoadipate:2-oxoglutarate aminotransferase (rxn01423), EC 2.6.1.39
   2-Oxoglutarate + L-2-Aminoadipate ⇌ L-Glutamate + 2-Oxoadipate  (cytosol)

3. Acetyl-L,L-diaminopimelate aminotransferase (rxn03086), EC 2.6.1.-
   2-Oxoglutarate + N-acetyl-LL-2,6-diaminopimelate ⇌ L-Glutamate + L-2-Acetamido-6-oxopimelate  (cytosol)

4. N-Succinyl-L-2,6-diaminoheptanedioate:2-ocoglytarate (rxn03087), EC 2.6.1.17
   2-Oxoglutarate + N-Succinyl-L-2,6-diaminopimelate ⇌ L-Glutamate + N-Succinyl-L-2-amino-6-oxopimelate  (cytosol)

5. Acetyl-CoA:L-2,3,4,5-tetrahydrodipicolinate N2-acetyltransferase (rxn03030), EC 2.3.1.89
   H2O + Acetyl-CoA + tetrahydrodipicolinate ⇌ CoA + L-2-Acetamido-6-oxopimelate  (cytosol)

6. N6-Acetyl-LL-2,6-diaminoheptanedioate amidohydrolase (rxn01972), EC 3.5.1.47
   H2O + N-acetyl-LL-2,6-diaminopimelate → Acetate + LL-2,6-Diaminopimelate  (cytosol)

7. N-Succinyl-LL-2,6-diaminoheptanedioate amidohydrolase (rxn01973), EC 3.5.1.18
   H2O + N-Succinyl-L-2,6-diaminopimelate ⇌ Succinate + LL-2,6-Diaminopimelate  (cytosol)

8. LL-2,6-Diaminoheptanedioate 2-epimerase (rxn01974), EC 5.1.1.7
   LL-2,6-Diaminopimelate ⇌ meso-2,6-Diaminopimelate  (cytosol)

9. meso-2,6-Diaminoheptanedioate carboxy-lyase (rxn00313), EC 4.1.1.20
   H+ + meso-2,6-Diaminopimelate → CO2 + L-Lysine  (cytosol)

10. meso-2,6-diaminoheptanedioate:NADP+ oxidoreductase (deaminating) (rxn01991), EC 1.4.1.16
   H2O + NADP + meso-2,6-Diaminopimelate ⇌ NADPH + NH3 + H+ + L-2-Amino-6-oxopimelate  (cytosol)

11. UDP-N-acetylmuramoyl-L-alanyl-D-glutamate:meso-2,6- (rxn02011), EC 6.3.2.13
   ATP + meso-2,6-Diaminopimelate + UDP-N-acetylmuramoyl-L-alanyl-D-glutamate → ADP + Phosphate + H+ + UDP-N-acetylmuramoyl-L-alanyl-D-gamma-glutamyl-meso-2-6-diaminopimelate  (cytosol)

12. UDP-N-acetylmuramoyl-L-alanyl-D-glutamyl-meso-2,6- (rxn03164), EC 6.3.2.10, 6.3.2.15
   ATP + Ala-Ala + UDP-N-acetylmuramoyl-L-alanyl-D-gamma-glutamyl-meso-2-6-diaminopimelate → ADP + Phosphate + H+ + UDP-N-acetylmuramoyl-L-alanyl-D-glutamyl-6-carboxy-L-lysyl-D-alanyl- D-alanine  (cytosol)

13. LL-2,6-diaminoheptanedioate:2-oxoglutarate aminotransferase (rxn07441), EC 2.6.1.83
   2-Oxoglutarate + LL-2,6-Diaminopimelate → H2O + L-Glutamate + H+ + tetrahydrodipicolinate  (cytosol)

14. 2,3,4,5-Tetrahydrodipicolinate:NAD+ oxidoreductase (rxn02928), EC 1.3.1.26
   NAD + tetrahydrodipicolinate ⇌ NADH + H+ + Dihydrodipicolinate  (cytosol)

15. 2,3,4,5-Tetrahydrodipicolinate:NADP+ oxidoreductase (rxn02929), EC 1.3.1.26
   NADP + tetrahydrodipicolinate ⇌ NADPH + H+ + Dihydrodipicolinate  (cytosol)